A KEGG organism pathway
Organism: Luteitalea sp. TBR-22 (Prokaryotes > Bacteria > Acidobacteriota > Luteitalea)
Derived from the reference map by orthology, which does not show that the pathway is active here.

Reaction sequence 1 (genes listed for only part of it):
Step 1: Malonyl-[acyl-carrier protein] => Malonyl-[acp] methyl ester. Reaction R09543. No gene is listed for this step.
Step 2: Malonyl-[acp] methyl ester => 3-Ketoglutaryl-[acp] methyl ester. Malonyl-[acp] methyl ester + Malonyl-[acyl-carrier protein] <=> 3-Ketoglutaryl-[acp] methyl ester + CO2 + Acyl-carrier protein (R10115, EC 2.3.1.179). Catalysed by 3-oxoacyl-[acyl-carrier-protein] synthase II: TBR22_A21130, TBR22_A30640, TBR22_A33440, fabF-1 (TBR22_A45120), TBR22_A45190.
Step 3: 3-Ketoglutaryl-[acp] methyl ester => 3-Hydroxyglutaryl-[acp] methyl ester. 3-Ketoglutaryl-[acp] methyl ester + NADPH + H+ <=> 3-Hydroxyglutaryl-[acp] methyl ester + NADP+ (R10116, EC 1.1.1.100). Catalysed by 3-oxoacyl-[acyl-carrier protein] reductase: TBR22_A03910, fabG (TBR22_A24110), TBR22_A29810, TBR22_A32440, TBR22_A33460, TBR22_A45180.
Step 4: 3-Hydroxyglutaryl-[acp] methyl ester => Enoylglutaryl-[acp] methyl ester. 3-Hydroxyglutaryl-[acp] methyl ester <=> Enoylglutaryl-[acp] methyl ester + H2O (R10117, EC 4.2.1.59). Catalysed by 3-hydroxyacyl-[acyl-carrier-protein] dehydratase: fabZ_1 (TBR22_A45270), fabZ_2 (TBR22_A53270).
Step 5: Enoylglutaryl-[acp] methyl ester => Glutaryl-[acp] methyl ester. Enoylglutaryl-[acp] methyl ester + NADPH + H+ <=> Glutaryl-[acp] methyl ester + NADP+ (R10118, EC 1.3.1.10). Catalysed by enoyl-[acyl-carrier protein] reductase I: TBR22_A07990.
Step 6: Glutaryl-[acp] methyl ester => 3-Ketopimeloyl-[acp] methyl ester. Glutaryl-[acp] methyl ester + Malonyl-[acyl-carrier protein] <=> 3-Ketopimeloyl-[acp] methyl ester + CO2 + Acyl-carrier protein (R10119, EC 2.3.1.179). Catalysed by 3-oxoacyl-[acyl-carrier-protein] synthase II: TBR22_A21130, TBR22_A30640, TBR22_A33440, fabF-1, TBR22_A45190.
Step 7: 3-Ketopimeloyl-[acp] methyl ester => 3-Hydroxypimeloyl-[acp] methyl ester. 3-Ketopimeloyl-[acp] methyl ester + NADPH + H+ <=> 3-Hydroxypimeloyl-[acp] methyl ester + NADP+ (R10120, EC 1.1.1.100). Catalysed by 3-oxoacyl-[acyl-carrier protein] reductase: TBR22_A03910, fabG, TBR22_A29810, TBR22_A32440, TBR22_A33460, TBR22_A45180.
Step 8: 3-Hydroxypimeloyl-[acp] methyl ester => Enoylpimeloyl-[acp] methyl ester. 3-Hydroxypimeloyl-[acp] methyl ester <=> Enoylpimeloyl-[acp] methyl ester + H2O (R10121, EC 4.2.1.59). Catalysed by 3-hydroxyacyl-[acyl-carrier-protein] dehydratase: fabZ_1, fabZ_2.
Step 9: Enoylpimeloyl-[acp] methyl ester => Pimeloyl-[acyl-carrier protein] methyl ester. Enoylpimeloyl-[acp] methyl ester + NADPH + H+ <=> Pimeloyl-[acyl-carrier protein] methyl ester + NADP+ (R10122, EC 1.3.1.10). Catalysed by enoyl-[acyl-carrier protein] reductase I: TBR22_A07990.
Step 10: Pimeloyl-[acyl-carrier protein] methyl ester => Pimeloyl-[acyl-carrier protein]. Reaction R09725. No gene is listed for this step.

Further reactions:
* Biotin => Biotinyl-5'-AMP. ATP + Biotin <=> Diphosphate + Biotinyl-5'-AMP (R01074, EC 6.3.4.15). Catalysed by BirA family transcriptional regulator, biotin operon repressor / biotin---[acetyl-CoA-carboxylase] ligase: TBR22_A34080.
* Biotinyl-5'-AMP => Holo-[carboxylase]. Biotinyl-5'-AMP + Apo-[carboxylase] <=> AMP + Holo-[carboxylase] (R05145, EC 6.3.4.15). Catalysed by BirA family transcriptional regulator, biotin operon repressor / biotin---[acetyl-CoA-carboxylase] ligase: TBR22_A34080.

Name of this pathway: Biotin metabolism - Luteitalea sp. TBR-22
KEGG pathway lub00780
Class: Metabolism > Metabolism of cofactors and vitamins

Biotin (vitamin H or vitamin B7) is the essential cofactor of biotin-dependent carboxylases, such as pyruvate carboxylase and acetyl-CoA carboxylase. Mammals cannot synthesize biotin, while in bacteria, fungi, and plants it is synthesized from pimelate thioester through different pathways. In E. coli and many organisms, pimelate thioester is derived from malonyl-ACP. The pathway starts with the methylation to malonyl-ACP methyl ester, followed by the fatty acid chain elongation cycle to form pimeloyl-ACP methyl ester, which is then demethylated to form pimeloyl-ACP. Pimeloyl-ACP is converted to biotin through the final four steps in the biotin bicyclic ring assembly, which are conserved among biotin-producing organisms. In B. subtilis, biotin is derived from pimeloyl-ACP formed by oxidative cleavage of long-chain acyl-ACPs. Some bacteria synthesize biotin from pimeloyl-CoA derived from pimelate. Biotin is covalently attached to biotin-dependent carboxylase by biotin protein ligase, also known as holocarboxylase synthase in mammals, to form an active holocarboxylase. After degradation of the biotinylated carboxylase into biocytin, it is further degraded by biotinidase to release free biotin, which is recycled in holocarboxylase synthesis. Biotin is catabolized by beta-oxidation of the valeric acid side chain or oxidation of sulfur in the heterocyclic ring.
